One subsystem of AGORA2 Bacillus cereus subsp cytotoxis NVH 391 98, a genome-scale metabolic model of Bacillus cereus subsp cytotoxis NVH 391 98, version 2.01: 5 reactions and 3 genes.

1. UDP-apiose:apigenin 7-O-beta-D-glucoside 2-O-beta-D-apiofuranosyltransferase
   Apigenin 7-O-beta-D-glucoside + UDP-apiose ⇌ Apigenin 7-O-[beta-D-apiosyl-(1->2)-beta-D-glucoside] + H+ + UDP  (cytosol)
   Genes: tgt

2. Beta-2-1 fructan degradation, extracellular, EC 3.2.1.65
   2 H2O + Kestose (2 fru, 1 glc inulin-type fructo-oligosaccharide) → 2 D-Fructose + D-glucose  (extracellular space)

3. Beta-2-1 fructan degradation, extracellular, EC 3.2.1.65
   4 H2O + Kestopentaose (4 fru, 1 glc inulin-type fructo-oligosaccharide) → 4 D-Fructose + D-glucose  (extracellular space)

4. Beta-2-1 fructan degradation, extracellular, EC 3.2.1.65
   3 H2O + Kestotetraose (3 fru, 1 glc inulin-type fructo-oligosaccharide) → 3 D-Fructose + D-glucose  (extracellular space)

5. sucrose hydrolyzing enzyme, EC 3.2.1.26
   H2O + Sucrose → D-Fructose + D-glucose  (cytosol)
   Genes: BCER98_RS13740 or BCER98_RS13740 or BCER98_RS02085

Subsystem: Plant polysaccharide degradation